A KEGG organism pathway
Organism: Vibrio gazogenes (Prokaryotes > Bacteria > other Gammaproteobacteria > Vibrio)
The steps and any description are KEGG's general ones. This genome's genes are matched to them by orthology.

Reactions
D-Glucose 1-phosphate => dTDP-glucose. dTTP + D-Glucose 1-phosphate <=> Diphosphate + dTDP-glucose (R02328, EC 2.7.7.24). Catalysed by glucose-1-phosphate thymidylyltransferase: BSQ33_09455.
dTDP-glucose => dTDP-4-oxo-6-deoxy-D-glucose. dTDP-glucose <=> dTDP-4-oxo-6-deoxy-D-glucose + H2O (R06513, EC 4.2.1.46). Catalysed by dTDP-glucose 4,6-dehydratase: BSQ33_09450.

The pathway described above: Acarbose and validamycin biosynthesis - Vibrio gazogenes
KEGG pathway vga00525
Class: Metabolism > Biosynthesis of other secondary metabolites
